A KEGG organism pathway
Organism: Pulveribacter suum (Prokaryotes > Bacteria > Betaproteobacteria > Pulveribacter)
The steps and any description are KEGG's general ones. This genome's genes are matched to them by orthology.

Genes
* mfd (C7H73_09730): transcription-repair coupling factor [K03723; EC 5.6.2.4]
* uvrA (C7H73_01690): excinuclease ABC subunit A [K03701]
* C7H73_10655: excinuclease ABC subunit A [K03701]
* uvrA (C7H73_04030): excinuclease ABC subunit A [K03701]
* C7H73_10275: excinuclease ABC subunit B [K03702]
* C7H73_07640: excinuclease ABC subunit C [K03703]
* C7H73_05595: DNA helicase II [K03657; EC 5.6.2.4]
* C7H73_11285: ATP-dependent helicase [K03657; EC 5.6.2.4]
* C7H73_05680: DNA polymerase I [K02335; EC 2.7.7.7]
* ligA (C7H73_09300): DNA ligase [K01972; EC 6.5.1.2]
* C7H73_02160: ATP-dependent DNA helicase [K10844; EC 5.6.2.3]

This pathway is Nucleotide excision repair - Pulveribacter suum.
KEGG pathway melm03420
Class: Genetic Information Processing > Replication and repair
